Organism: Arabidopsis thaliana
Source: MapMan bin assignment (MapMan store resource 532)

Genes assigned to this bin (1):
- AT2G27900 (coiled-coil protein)

MapMan bin: Vesicle trafficking > multi-pathway trafficking regulation > vesicle tethering > GARP/EARP complexes > EARP-specific component Syndetin-like
Identifier: 22.5.2.8.5
Parent bin: Vesicle trafficking > multi-pathway trafficking regulation > vesicle tethering > GARP/EARP complexes
